One subsystem of EMBL GEMs Legionella saoudiensis LH SWC, a genome-scale metabolic model of Legionella saoudiensis LH SWC: 12 reactions and 9 genes.
The model file names no subsystems; reactions are grouped by the subsystem or pathway that their identifiers have in BiGG, VMH, KEGG or MetaCyc, so a group may be only a fragment of its pathway.

- D-Glucose 6-phosphate + NADP+ <-> 6-phospho-D-glucono-1,5-lactone + H+ + NADPH in the cytosol. Glucose 6-phosphate dehydrogenase (EC 1.1.1.49), encoded by WP_058533101.1.
- 6-phospho-D-glucono-1,5-lactone + H2O -> 6-Phospho-D-gluconate + H+ in the cytosol. 6-phosphogluconolactonase (EC 3.1.1.31), encoded by WP_058533102.1.
- 6-Phospho-D-gluconate -> 2-Dehydro-3-deoxy-D-gluconate 6-phosphate + H2O in the cytosol. 6-phosphogluconate dehydratase (EC 4.2.1.12), encoded by WP_058533103.1.
- 2-Dehydro-3-deoxy-D-gluconate 6-phosphate -> Glyceraldehyde 3-phosphate + Pyruvate in the cytosol. 2-dehydro-3-deoxy-phosphogluconate aldolase (EC 4.1.2.55), encoded by WP_058533105.1 or WP_058535603.1.
- Glyceraldehyde 3-phosphate + Sedoheptulose 7-phosphate <-> D-Erythrose 4-phosphate + D-Fructose 6-phosphate in the cytosol. Transaldolase (EC 2.2.1.2), no gene assigned.
- D-Erythrose 4-phosphate + D-Xylulose 5-phosphate <-> D-Fructose 6-phosphate + Glyceraldehyde 3-phosphate in the cytosol. Transketolase (EC 2.2.1.1), encoded by WP_058534041.1.
- Alpha-D-Ribose 5-phosphate + D-Xylulose 5-phosphate <-> Glyceraldehyde 3-phosphate + Sedoheptulose 7-phosphate in the cytosol. Transketolase (EC 2.2.1.1), encoded by WP_058534041.1.
- ATP + Sedoheptulose 7-phosphate -> ADP + H+ + Sedoheptulose 1,7-bisphosphate in the cytosol. Phosphofructokinase (s7p) (EC 2.7.1.11), encoded by WP_058535551.1.
- H2O + Sedoheptulose 1,7-bisphosphate -> Phosphate + Sedoheptulose 7-phosphate in the cytosol. Sedoheptulose-bisphosphatase (EC 3.1.3.37), no gene assigned.
- D-Glucose 6-phosphate <-> Beta D glucose 6 phosphate in the cytosol. Glucose 6 phosphate isomerase (EC 5.3.1.9), encoded by WP_058535704.1.
- Alpha-D-Ribose 5-phosphate <-> D-Ribulose 5-phosphate in the cytosol. Ribose-5-phosphate isomerase (EC 5.3.1.6), encoded by WP_058534361.1.
- D-Ribulose 5-phosphate <-> D-Xylulose 5-phosphate in the cytosol. Ribulose 5-phosphate 3-epimerase (EC 5.1.3.1), no gene assigned.

Genes: WP_058533105.1, WP_058535603.1, WP_058533103.1, WP_058533101.1, WP_058535704.1, WP_058535551.1, WP_058533102.1, WP_058534361.1, WP_058534041.1

Subsystem: Pentose phosphate pathway